Adenosylcobalamin biosynthesis in Methyloradius palustris

Class: Cofactor biosynthesis. Proteins placed by automatic annotation (unreviewed entries).

Sub-pathway: adenosylcobalamin from cob(II)yrinate a,c-diamide
Step 5 of 7: adenosylcobinamide-phosphate guanylyltransferase (EC 2.7.7.62); adenosylcobinamide kinase (EC 2.7.1.156). Genes: cobU (ZMTM_01210, A0A8D5JXL1)
  adenosylcob(III)inamide phosphate + GTP + H(+) = adenosylcob(III)inamide-GDP + diphosphate [RHEA:22712]
  adenosylcob(III)inamide + ATP = adenosylcob(III)inamide phosphate + ADP + H(+) [RHEA:15769]
  adenosylcob(III)inamide + GTP = adenosylcob(III)inamide phosphate + GDP + H(+) [RHEA:15765]
Step 7 of 7: adenosylcobinamide-GDP ribazoletransferase (EC 2.7.8.26). Genes: cobS (ZMTM_01150, A0A8D5G5T6)
  alpha-ribazole 5'-phosphate + adenosylcob(III)inamide-GDP = adenosylcob(III)alamin 5'-phosphate + GMP + H(+) [RHEA:23560]
  alpha-ribazole + adenosylcob(III)inamide-GDP = adenosylcob(III)alamin + GMP + H(+) [RHEA:16049]

Sub-pathway: precorrin-2 from uroporphyrinogen III
Step 1 of 1: uroporphyrinogen-III C-methyltransferase (EC 2.1.1.107); precorrin-2 dehydrogenase (EC 1.3.1.76); sirohydrochlorin ferrochelatase (EC 4.99.1.4). Genes: cysG (ZMTM_06930, A0A8D5JVT7)
  uroporphyrinogen III + 2 S-adenosyl-L-methionine = precorrin-2 + 2 S-adenosyl-L-homocysteine + H(+) [RHEA:32459]
  precorrin-2 + NAD(+) = sirohydrochlorin + NADH + 2 H(+) [RHEA:15613]
  siroheme + 2 H(+) = sirohydrochlorin + Fe(2+) [RHEA:24360]

Not placed at a step:
Other members. Genes: cobD (ZMTM_24130, A0A8D5GG73)
